Tp4g01350 targets
Thellungiella parvula, PlantRegMap

Method: promoter scan with the factor's binding motif, no further support

Genes with the motif in their promoter (98):
Tp4g25170, Tp2g27460, Tp3g24210, Tp6g03140, Tp1g14620, Tp7g19710, Tp5g11110, Tp6g30300, Tp4g23920, Tp1g18130, Tp2g18410, Tp5g03840, Tp3g15990, Tp1g23800, Tp7g16280, Tp4g29710, Tp1g05900, Tp7g36420, Tp6g32450, Tp6g10790, Tp6g11950, Tp6g37360, Tp7g26310, Tp4g17120, Tp2g28850,
Tp3g29870, Tp3g06110, Tp4g21910, Tp6g23360, Tp1g30280, Tp1g30140, Tp3g19070, Tp4g25660, Tp5g27350, Tp5g20150, Tp6g34990, Tp7g00080, Tp3g00020, Tp6g01470, Tp2g16020, Tp4g22910, Tp6g28900, Tp1g23160, Tp3g20760, Tp5g34550, Tp1g40980, Tp5g06770, Tp4g29930, Tp7g03680, Tp2g17380,
Tp3g06100, Tp1g36700, Tp4g22400, Tp6g26550, Tp4g28940, Tp1g00710, Tp6g08030, Tp6g37080, Tp1g01080, Tp3g19060, Tp3g00070, Tp5g11820, Tp1g27900, Tp4g19270, Tp3g05460, Tp7g33170, Tp4g22300, Tp2g11550, Tp1g27890, Tp5g08700, Tp3g18500, Tp1g23830, Tp3g11880, Tp1g12080, Tp3g31150,
Tp5g16180, Tp5g22310, Tp4g28080, Tp4g13320, Tp4g26240, Tp4g14600, Tp3g24270, Tp1g14840, Tp3g08410, Tp1g17590, Tp7g33350, Tp5g04830, Tp3g06030, Tp1g22630, Tp3g00010, Tp1g14600, Tp1g40750, Tp7g08250, Tp3g08610, Tp7g28860, Tp1g16140, Tp7g27360, Tp3g01570
